Pathway: Cell cycle - Caulobacter - Roseomonas marmotae
KEGG pathway rmt04112
Organism: Roseomonas marmotae (Prokaryotes > Bacteria > Alphaproteobacteria > Roseomonas)
Projected from a reference pathway through KEGG orthologs, so not all of it need apply to this organism.
Only part of this genome's gene assignments is listed here.
Class: Cellular Processes > Cell growth and death

## Interactions and regulation (reference wiring, genes placed by orthology)
  dnaA induces expression of IAI58_06830 [dnaB].
  lon inhibits IAI58_14960 [ccrM].

## Genes
  lon (IAI58_05795): endopeptidase La [K01338; EC 3.4.21.53]
  IAI58_05785: ATP-dependent Clp protease proteolytic subunit [K01358; EC 3.4.21.92]
  dnaA (IAI58_00005): chromosomal replication initiator protein [K02313]
  IAI58_06830: replicative DNA helicase [K02314; EC 5.6.2.3]
  IAI58_11715: PleD family two-component system response regulator [K02488; EC 2.7.7.65]
  murG (IAI58_08170): undecaprenyldiphospho-muramoylpentapeptide beta-N-acetylglucosaminyltransferase [K02563; EC 2.4.1.227]
  ftsZ (IAI58_08140): cell division protein FtsZ [K03531]
  clpX (IAI58_05790): ATP-dependent Clp protease ATP-binding subunit ClpX [K03544]
  IAI58_08175: cell division protein FtsW [K03588; EC 2.4.99.28]
  ftsA (IAI58_08145): cell division protein FtsA [K03590]
  rseP (IAI58_09875): regulator of sigma E protease [K11749; EC 3.4.24.-]
  IAI58_14960: site-specific DNA-methyltransferase [K13581; EC 2.1.1.72]
  IAI58_12740: response regulator [K13587; EC 2.7.13.3]
